L-cysteine biosynthesis in Morella rubra

Class: Amino-acid biosynthesis. Proteins placed by automatic annotation (unreviewed entries).

Other members. Genes: CJ030_MR0G027313 (A0A6A1UEZ0), CJ030_MR0G027314 (A0A6A1UFT5), CJ030_MR0G027311 (A0A6A1UFV0), CJ030_MR8G005067 (A0A6A1UTU9), CJ030_MR2G019933 (A0A6A1WBK0)
